Cysteine biosynthesis in Pleionea HL-JVS1

Genome GCF_031198435.1 (Gammaproteobacteria); 7 of 8 orthologous groups present.

- MET3, Sulfate adenylyltransferase small subunit (COG2046; EC 2.7.7.4): Q9312_RS19005 (WP_309202439.1, 570 aa)
  sulfate + ATP + H(+) = adenosine 5'-phosphosulfate + diphosphate
- CysC, Adenylylsulfate kinase (COG0529; EC 2.7.1.25): Q9312_RS19005 (WP_309202439.1, 570 aa)
  adenosine 5'-phosphosulfate + ATP = 3'-phosphoadenylyl sulfate + ADP + H(+)
- CysH, Phosphoadenylyl sulfate (PAPS) reductase (COG0175; EC 1.8.4.8): Q9312_RS01595 (WP_309202772.1, 243 aa), Q9312_RS10420 (WP_309200780.1, 289 aa)
  [thioredoxin]-disulfide + sulfite + adenosine 3',5'-bisphosphate + 2 H(+) = [thioredoxin]-dithiol + 3'-phosphoadenylyl sulfate
- CysJ, Sulfite reductase alpha subunit (flavoprotein) (COG0369; EC 1.8.1.2): Q9312_RS01585 (WP_309202770.1, 635 aa)
  hydrogen sulfide + 3 NADP(+) + 3 H2O = sulfite + 3 NADPH + 4 H(+)
- CysI, Sulfite reductase beta subunit (hemoprotein) (COG0155; EC 1.8.1.2): Q9312_RS01590 (WP_309202771.1, 590 aa)
  hydrogen sulfide + 3 NADP(+) + 3 H2O = sulfite + 3 NADPH + 4 H(+)
- CysE, Serine acetyltransferase (COG1045; EC 2.3.1.30): Q9312_RS01470 (WP_309202748.1, 290 aa)
  L-serine + acetyl-CoA = O-acetyl-L-serine + CoA
- CysK, Cysteine synthase (COG0031; EC 2.5.1.47): Q9312_RS04690 (WP_309203419.1, 321 aa), Q9312_RS04840 (WP_309203451.1, 320 aa)
  O-acetyl-L-serine + hydrogen sulfide = L-cysteine + acetate
Not found in this genome: CysN (COG2895)
